A KEGG organism pathway
Organism: Cronobacter dublinensis (Prokaryotes > Bacteria > Enterobacteria > Cronobacter)
Derived from the reference map by orthology, which does not show that the pathway is active here.

Reactions
  L-Glutamate => L-Glutamyl 5-phosphate. ATP + L-Glutamate <=> ADP + L-Glutamyl 5-phosphate (R00239, EC 2.7.2.11). Catalysed by glutamate 5-kinase: AFK67_04295.
  L-Glutamyl 5-phosphate => L-Glutamate 5-semialdehyde. L-Glutamate 5-semialdehyde + Orthophosphate + NADP+ <=> L-Glutamyl 5-phosphate + NADPH + H+ (R03313, EC 1.2.1.41). Catalysed by glutamate-5-semialdehyde dehydrogenase: AFK67_04300.

Compounds on the reference map, across all species
CoA; L-Glutamate; Malonyl-CoA; L-Cysteine; L-Proline; Pantetheine; Pantetheine 4'-phosphate; L-Glutamate 5-semialdehyde; L-Glutamyl 5-phosphate; (S)-1-Pyrroline-5-carboxylate; Thienamycin; (5R)-Carbapen-2-em-3-carboxylate; Epithienamycin E; (2S,5S)-trans-Carboxymethylproline; (3S,5S)-Carbapenam-3-carboxylic acid; 8-Dehydroxythienamycin; Northienamycin; OA-6129 B1; OA-6129 B2; N-Acetylthienamycin; Epithienamycin F; OA-6129 A; OA-6129 C; MM 4550; Deacetylepithienamycin F; C20817; C20818; C20819; 2,3-Dihydrothienamycin; C20821; C20822; C20823

This pathway is Carbapenem biosynthesis - Cronobacter dublinensis.
KEGG pathway cdm00332
Class: Metabolism > Biosynthesis of other secondary metabolites

Carbapenems are broad-spectrum beta-lactam antibiotics, which are often considered as the antibiotics of last resort. A naturally occurring carbapenem, thienamycin, was first discovered in Streptomyces cattleya. This diagram shows how a simple carbapenem, carbapenem-3-carboxylate, is synthesized from malonyl-CoA and pyrroline-5-carboxylate. For structurally complex carbapenems, such as thienamycin, olivanic acid, epi-thienamycin and carbapenems of the OA-6129 group, uncertainty remains about the mechanism and timing for the inversion of the C-5 carbapenam bridgehead, the desaturation of the C-2/C-3 bond and the attachment of the C-2 and C-6 side chains.

Related pathways
  Arginine and proline metabolism
